Target: Aaas
Organism: Rattus norvegicus (translated from human by orthology)
Evidence: text mining, prediction, high-throughput screens or automatic expansion of pathway diagrams; not curated as such by hand
Identifier: A0A8I5YCH6

Text-mined or predicted regulation:
- Transcription factors without a cited paper, each regulates transcription of Aaas: A0A8I5ZMQ8 [ENCODE-proximal, HOCOMOCO, JASPAR, PAZAR, DoRothEA confidence C]; A0A8I6AE94, A6IQQ6, Esr2, Klf1, Sp2, Tcf7, Thap1 [ReMap, DoRothEA confidence D]; E2f4, Egr1, Ets1, Foxp1, Hnf4a, Mitf, Spi1, Tfap2c [PAZAR, DoRothEA confidence D]; Pax5 [ENCODE-proximal]